EMBL GEMs Mycoplasma buteonis ATCC 51371, a genome-scale metabolic model of Mycoplasma buteonis ATCC 51371: subsystems with one or two reactions
The model file names no subsystems; reactions are grouped by the subsystem or pathway that their identifiers have in BiGG, VMH, KEGG or MetaCyc, so a group may be only a fragment of its pathway.

- H+ [extracellular space] + 3-Phospho-D-glycerate [extracellular space] <-> 3-Phospho-D-glycerate [cytosol] + H+ [cytosol]. 3 Phospho D glycerate transport inout via proton symport, no gene assigned.
Subsystem: 3PG transport

- ATP + Deoxycytidine -> ADP + DCMP + H+ in the cytosol. Deoxycytidine kinase (EC 2.7.1.145, 2.7.1.213, 2.7.1.74), encoded by WP_036452937.1.
Subsystem: Nucleotides and nucleic acids

- DAMP + DATP <-> 2 DADP in the cytosol. Adenylate kinase (d form), encoded by WP_036452870.1.
Subsystem: Nucleotides

- Adenosine 5'-phosphosulfate + Reduced thioredoxin -> AMP + 2 H+ + Sulfite + Oxidized thioredoxin in the cytosol. Adenosine 5'-phosphosulfate reductase; (EC 1.8.4.10), no gene assigned.
- 2 Reduced glutathione + Thiosulfate <-> Oxidized glutathione + Hydrogen sulfide + Sulfite in the cytosol. Thiosulfate Reductase (EC 2.8.1.3), no gene assigned.
Subsystem: Sulfur metabolism

- ATP [cytosol] + H2O [cytosol] + L-Arginine [extracellular space] -> ADP [cytosol] + L-Arginine [cytosol] + H+ [cytosol] + Phosphate [cytosol]. L-arginine transport via ABC system (EC 3.6.3.21), no gene assigned.
Subsystem: ATP-driven transport

- L-Allo-threonine + Nicotinamide adenine dinucleotide phosphate <-> L-2-Amino-3-oxobutanoate + H+ + Nicotinamide adenine dinucleotide phosphate - reduced in the cytosol. L-allo-threonine dehydrogenase (EC 1.1.1.381), no gene assigned.
- H2O + L-Threonine O-3-phosphate -> Phosphate + L-Threonine in the periplasm. Phospho-L-threonine phosphatase (periplasmic) (EC 3.1.3), no gene assigned.
Subsystem: Threonine and Lysine Metabolism

- Coenzyme A + 4 H+ + O-Succinylbenzoyl-CoA <-> Succinyl-CoA + Benzoyl-CoA in the cytosol. Benzoylsuccinyl-CoA thiolase, no gene assigned.
- 4 H+ + Succinyl-CoA + Benzoate <-> Succinate + Benzoyl-CoA in the cytosol. Succinyl:benzoate CoA transferase, no gene assigned.
Subsystem: Aromatic Compound degradation

- H2O + CDP-Diacylglycerol Hp specific -> CMP + 2 H+ + Phosphatidic acid Hp specific in the cytosol. CDAPPA HP (EC 3.6.1.26), no gene assigned.
- CTP + H+ + Phosphatidic acid Hp specific <-> Diphosphate + CDP-Diacylglycerol Hp specific in the cytosol. DASYN HP (EC 2.7.7.41), encoded by WP_036452414.1.
Subsystem: Glycerolipid Synthesis

- ATP + Deoxyadenosine -> ADP + DAMP + H+ in the cytosol. Deoxyadenosine kinase (EC 2.7.1.76), encoded by WP_036452937.1.
Subsystem: Purine metabolism

- DCMP + H+ + H2O <-> DUMP + Ammonium in the cytosol. DCMP deaminase (EC 3.5.4.12), no gene assigned.
- Cytosine + Alpha-D-Ribose 1-phosphate -> Cytidine + Phosphate in the cytosol. Pyrimidine-nucleoside phosphorylase (cytosine) (EC 2.4.2.2), encoded by WP_036451683.1.
Subsystem: Pyrimidine metabolism

- D-Fructose 1-phosphate <-> Dihydroxyacetone phosphate + D-Glyceraldehyde in the cytosol. D Fructose 1 phosphate D glyceraldehyde 3 phosphate lyase (EC 4.1.2.13), encoded by WP_036453095.1.
Subsystem: Fructose and mannose metabolism

- Glycine + H+ + Lipoylprotein -> CO2 + S Aminomethyldihydrolipoylprotein in the cytosol. Glycine-cleavage complex (EC 1.4.4.2), no gene assigned.
Subsystem: Glycine, serine and threonine metabolism

- 5,6,7,8-Tetrahydrofolate + S Aminomethyldihydrolipoylprotein -> 5,10-Methylenetetrahydrofolate + Ammonium + Dihydrolipolprotein in the cytosol. Glycine cleavage complex (EC 2.1.2.10), no gene assigned.
Subsystem: One carbon pool by folate

- L-Serine + 5,6,7,8-Tetrahydrofolate <-> Glycine + H2O + 5,10-Methylenetetrahydrofolate in the cytosol. Glycine hydroxymethyltransferase, reversible (EC 2.1.2.1), encoded by WP_036451763.1.
- Acetyl-CoA + Glycine <-> L-2-Amino-3-oxobutanoate + Coenzyme A in the cytosol. Glycine C-acetyltransferase (EC 2.3.1.37), no gene assigned.
Subsystem: Glycine and Serine Metabolism

- DATP + GMP <-> DADP + GDP in the cytosol. Guanylate kinase  GMPdATP (EC 2.7.4.8), encoded by WP_036453085.1.
Subsystem: Purine and Pyrimidine Biosynthesis

- L-Glutamine + H2O -> L-Glutamate + Ammonium in the cytosol. Glutaminase (EC 6.3.5.5), no gene assigned.
Subsystem: Glutamate metabolism

- 1124 H2O + Glycogen (n=1500 repeat units) (glc alpha 1,4/6 glc) -> 750 D-Glucose + 375 Maltose in the extracellular space. Glycogen hydrolysis by samylases, encoded by WP_084177997.1.
Subsystem: Glycogen Metabolism

- CO2 + H2O <-> H+ + Bicarbonate in the cytosol. HCO3 equilibration reaction (EC 4.2.1.1), spontaneous (no gene).
Subsystem: Butanoate metabolism

- H2O + Maltose -> 2 D-Glucose in the cytosol. Alpha glucosidase (EC 3.2.1.20), encoded by WP_036452125.1.
- Maltose + Phosphate -> D-Glucose + Beta D Glucose 1 phosphate in the cytosol. Maltose phosphorylase (EC 2.4.1.8), encoded by WP_036452126.1.
Subsystem: Starch and sucrose metabolism

- 2-C-methyl-D-erythritol 2,4-cyclodiphosphate + Nicotinamide adenine dinucleotide phosphate - reduced -> 1-hydroxy-2-methyl-2-(E)-butenyl 4-diphosphate + H2O + Nicotinamide adenine dinucleotide phosphate in the cytosol. 2C-methyl-D-erythritol 2,4 cyclodiphosphate dehydratase, no gene assigned.
Subsystem: Terpenoid backbone biosynthesis

- 2 H2O + Dextrin -> 2 D-Glucose in the cytosol. Maltodextrin glucosidase  dextrin, encoded by WP_036452125.1.
- Beta D glucose 6 phosphate <-> Beta D Glucose 1 phosphate in the cytosol. B phosphoglucomutase (EC 5.4.2.6), encoded by WP_036452128.1.
Subsystem: Carbohydrates and related molecules

- ATP + Deamino-NAD+ + L-Glutamine + H2O -> AMP + L-Glutamate + H+ + Nicotinamide adenine dinucleotide + Diphosphate in the cytosol. Nicotinate-mononucleotide adenylyltransferase (EC 6.3.5.1), encoded by WP_036451832.1.
- Phosphate + N Ribosylnicotinamide C11H15N2O5 <-> H+ + Nicotinamide + Alpha-D-Ribose 1-phosphate in the cytosol. Purine nucleoside phosphorylase (EC 2.4.2.1), encoded by WP_036451680.1.
Subsystem: NAD Metabolism

- H+ + Nicotinate + 5-Phospho-alpha-D-ribose 1-diphosphate -> Nicotinate D-ribonucleotide + Diphosphate in the cytosol. NAPRTase (EC 2.4.2.11), encoded by WP_036451814.1.
Subsystem: Nicotinate and nicotinamide metabolism

- ATP + H2O -> ADP + H+ + Phosphate in the cytosol. Nucleoside-triphosphatase (ATP) (EC 3.6.4.9), encoded by WP_036452189.1 or WP_036452543.1 or WP_036453089.1.
- ATP + H2O -> ADP + H+ + Phosphate in the cytosol. ATP maintenance requirement (EC 3.6.1.15, 3.6.1.3, 3.6.1.5), spontaneous (no gene).
Subsystem: Biomass and maintenance functions

- 3 Ubiquinol-8 [cytosol] + 2 H+ [periplasm] + Nitrite [periplasm] -> 3 Ubiquinone-8 [cytosol] + 2 H2O [periplasm] + Ammonium [periplasm]. Nitrite Reductase (Ubiquinole-8, periplasm), no gene assigned.
Subsystem: Nitrogen metabolism

- Glyceraldehyde 3-phosphate + L-Glutamine + Alpha-D-Ribose 5-phosphate -> L-Glutamate + H+ + 3 H2O + Phosphate + Pyridoxal 5'-phosphate in the cytosol. Pyridoxal-5-phosphate synthase, no gene assigned.
Subsystem: Amino Acid Metabolism

- H2O + Diphosphate -> H+ + 2 Phosphate in the cytosol. Inorganic diphosphatase (EC 3.6.1.1), encoded by WP_036451997.1.
Subsystem: Anaplerotic Reactions

- ATP + Diphosphate -> ADP + Inorganic triphosphate in the cytosol. Polyphosphate kinase, no gene assigned.
Subsystem: Respiration

- ATP + Alpha-D-Ribose 5-phosphate <-> AMP + H+ + 5-Phospho-alpha-D-ribose 1-diphosphate in the cytosol. Phosphoribosylpyrophosphate synthetase (EC 2.7.6.1), encoded by WP_036452719.1.
Subsystem: Histidine metabolism

- ATP [cytosol] + H2O [cytosol] + Sucrose [extracellular space] -> ADP [cytosol] + H+ [cytosol] + Phosphate [cytosol] + Sucrose [cytosol]. Sucrose transport in via ABC transport, no gene assigned.
Subsystem: SUC transport

- L-Allo-threonine -> Acetaldehyde + Glycine in the cytosol. L-allo-Threonine Aldolase (EC 4.1.2.5), encoded by WP_036451763.1.
- L-Threonine -> Acetaldehyde + Glycine in the cytosol. Threonine aldolase (EC 4.1.2.5), encoded by WP_036451763.1.
Subsystem: Glycine, serine, alanine, and threonine metabolism

- Uridine [extracellular space] <-> Uridine [periplasm]. Uridine transport via diffusion (extracellular to periplasm), no gene assigned.
Subsystem: Transport, Outer Membrane